Cellular respiration > oxidative phosphorylation > NADH dehydrogenase complex > non-core modules > alpha subcomplex > component NDUFA6
Malus domestica, MapMan bin assignment (PLAZA 5.0)

Identifier: 2.4.1.4.1.5
Parent bin: Cellular respiration > oxidative phosphorylation > NADH dehydrogenase complex > non-core modules > alpha subcomplex

Genes assigned to this bin (3):
- MD02G1279300
- MD07G1046900
- MD07G1047200
